MapMan bin: RNA biosynthesis > RNA polymerase II-dependent transcription > transcription termination
Species: Ananas comosus
Database: MapMan bin assignment (PLAZA 5.0)
Identifier: 15.3.6
Parent bin: RNA biosynthesis > RNA polymerase II-dependent transcription
Child terms with annotated genes: RNA biosynthesis > RNA polymerase II-dependent transcription > transcription termination > helicase (SEN1) (1); RNA biosynthesis > RNA polymerase II-dependent transcription > transcription termination > R-loop removal (10)

RNA biosynthesis > RNA polymerase II-dependent transcription > transcription termination > helicase (SEN1) (1):
Aco012225

RNA biosynthesis > RNA polymerase II-dependent transcription > transcription termination > R-loop removal (10):
LOC109710945, Aco004204, Aco014632, Aco004557, LOC109712289, LOC109717934, Aco010593, LOC109711217, LOC109727326, LOC109716304
